Organism: Microsporum canis CBS 113480. Proteins placed by automatic annotation (unreviewed entries).

Sub-pathway: S-methyl-5-thio-alpha-D-ribose 1-phosphate from S-methyl-5'-thioadenosine (phosphorylase route)
Step 1 of 1: S-methyl-5'-thioadenosine phosphorylase (EC 2.4.2.28). Genes: MCYG_00546 (C5FCX4)
  S-methyl-5'-thioadenosine + phosphate = 5-(methylsulfanyl)-alpha-D-ribose 1-phosphate + adenine [RHEA:11852]

Sub-pathway: L-methionine from S-methyl-5-thio-alpha-D-ribose 1-phosphate
Step 5 of 6: acireductone dioxygenase (Fe(2+)-requiring) (EC 1.13.11.54); acireductone dioxygenase (Ni(2+)-requiring) (EC 1.13.11.53). Genes: ADI1 (MCYG_05412, C5FRU0)
  1,2-dihydroxy-5-(methylsulfanyl)pent-1-en-3-one + O2 = 4-methylsulfanyl-2-oxobutanoate + formate + 2 H(+) [RHEA:24504]
  1,2-dihydroxy-5-(methylsulfanyl)pent-1-en-3-one + O2 = 3-(methylsulfanyl)propanoate + CO + formate + 2 H(+) [RHEA:14161]

Pathway: L-methionine biosynthesis via salvage pathway (amino-acid biosynthesis) in Microsporum canis CBS 113480.
